Organism: Sorghum bicolor
Source: MapMan bin assignment (PLAZA 5.0)

Genes assigned to this bin (1):
- LOC8082142 (DNA topoisomerase 3-alpha)

MapMan bin: Cell cycle organisation > mitosis and meiosis > meiotic recombination > meiotic crossover > RTR Holliday junction dissolution complex > topoisomerase component TOP3-alpha
Identifier: 13.3.5.5.3.2
Parent bin: Cell cycle organisation > mitosis and meiosis > meiotic recombination > meiotic crossover > RTR Holliday junction dissolution complex
